Organism: Arabidopsis thaliana
Source: MapMan bin assignment (Mercator4 X4, Ensembl Plants 39)

Genes assigned to this bin (47):
NRT1.6 NRT1.9 AT1G68570 AT5G19640 AT3G45660 NRT1.7 AT3G45700 AT2G37900 AT1G72130 PTR1 AT5G28470 AT3G01350 AT3G45680 AT1G27040 AT5G62730 AT3G25260 PTR6 AT1G33440 PTR5 NRT1.1 AT3G45710 AT1G72125 NAXT1 AT1G69860 AT5G14940
AT3G53960 AT1G22570 AT3G45720 AT3G54450 AT1G72140 PTR4 NRT1:2 AT3G25280 AT2G38100 AT1G72120 GTR2 AT5G11570 AT1G52190 NRT1.8 AT2G26690 GTR1 AT1G22540 AT5G46040 AT1G22550 AT3G45690 AT3G16180 PTR3

MapMan bin: Solute transport > carrier-mediated transport > MFS superfamily > NRT1/PTR anion transporter
Identifier: 24.2.2.9
Parent bin: Solute transport > carrier-mediated transport > MFS superfamily
